Organism: Strix occidentalis caurina. Proteins placed by automatic annotation (unreviewed entries).

Sub-pathway: D-glyceraldehyde 3-phosphate and glycerone phosphate from D-glucose
Step 1 of 4: hexokinase (EC 2.7.1.1); glucokinase (EC 2.7.1.2). Genes: ENSSOCG00000004244.1 (A0A8D0ETQ6), ENSSOCG00000004404.1 (A0A8D0EUV9)
  D-glucose + ATP = D-glucose 6-phosphate + ADP + H(+) [RHEA:17825]
  a D-hexose + ATP = a D-hexose 6-phosphate + ADP + H(+) [RHEA:22740]
Step 1 of 4: hexokinase (EC 2.7.1.1); glucokinase (EC 2.7.1.2). Genes: ENSSOCG00000004404.1 (A0A8D0EU44), ENSSOCG00000012885.1 (A0A8D0FL66)
  D-glucose + ATP = D-glucose 6-phosphate + ADP + H(+) [RHEA:17825]
  a D-hexose + ATP = a D-hexose 6-phosphate + ADP + H(+) [RHEA:22740]
  D-fructose + ATP = D-fructose 6-phosphate + ADP + H(+) [RHEA:16125]
Step 1 of 4: hexokinase (EC 2.7.1.1); glucokinase (EC 2.7.1.2); mannokinase (EC 2.7.1.7). Genes: ENSSOCG00000008248.1 (A0A8D0F3S4), ENSSOCG00000016926.1 (A0A8D0G2A7)
  D-glucose + ATP = D-glucose 6-phosphate + ADP + H(+) [RHEA:17825]
  a D-hexose + ATP = a D-hexose 6-phosphate + ADP + H(+) [RHEA:22740]
  D-fructose + ATP = D-fructose 6-phosphate + ADP + H(+) [RHEA:16125]
  D-mannose + ATP = D-mannose 6-phosphate + ADP + H(+) [RHEA:11028]
Step 2 of 4: glucose-6-phosphate isomerase (EC 5.3.1.9). Genes: pgi (A0A8D0EY16)
  alpha-D-glucose 6-phosphate = beta-D-fructose 6-phosphate [RHEA:11816]
Step 3 of 4: 6-phosphofructokinase (EC 2.7.1.11). Genes: ENSSOCG00000001464.1 (A0A8D0EK18), ENSSOCG00000014376.1 (A0A8D0FS35), ENSSOCG00000016158.1 (A0A8D0FU84)
  beta-D-fructose 6-phosphate + ATP = beta-D-fructose 1,6-bisphosphate + ADP + H(+) [RHEA:16109]
Step 4 of 4: fructose-bisphosphate aldolase (EC 4.1.2.13). Genes: ENSSOCG00000004127.1 (A0A8D0ER55), ENSSOCG00000015673.1 (A0A8D0FWZ0), ENSSOCG00000010041.1 (A0A8D0KW75)
  beta-D-fructose 1,6-bisphosphate = D-glyceraldehyde 3-phosphate + dihydroxyacetone phosphate [RHEA:14729]

Sub-pathway: D-glyceraldehyde 3-phosphate from glycerone phosphate
Step 1 of 1: triose-phosphate isomerase (EC 5.3.1.1); methylglyoxal synthase (EC 4.2.3.3). Genes: ENSSOCG00000003117.1 (A0A8D0EPT0)
  D-glyceraldehyde 3-phosphate = dihydroxyacetone phosphate [RHEA:18585]
  dihydroxyacetone phosphate = methylglyoxal + phosphate [RHEA:17937]

Sub-pathway: pyruvate from D-glyceraldehyde 3-phosphate
Step 1 of 5: glyceraldehyde-3-phosphate dehydrogenase (phosphorylating) (EC 1.2.1.12); glyceraldehyde-3-phosphate dehydrogenase (NAD(P)(+)) (phosphorylating) (EC 1.2.1.59). Genes: ENSSOCG00000001268.1 (A0A8D0EJM5)
  D-glyceraldehyde 3-phosphate + phosphate + NAD(+) = (2R)-3-phospho-glyceroyl phosphate + NADH + H(+) [RHEA:10300]
  S-nitroso-L-cysteinyl-[GAPDH] + L-cysteinyl-[protein] = L-cysteinyl-[GAPDH] + S-nitroso-L-cysteinyl-[protein] [RHEA:66684]
Step 2 of 5: phosphoglycerate kinase (EC 2.7.2.3). Genes: ENSSOCG00000000435.1 (A0A8D0KQ60)
  (2R)-3-phosphoglycerate + ATP = (2R)-3-phospho-glyceroyl phosphate + ADP [RHEA:14801]
Step 4 of 5: phosphopyruvate hydratase (EC 4.2.1.11). Genes: ENSSOCG00000002498.1 (A0A8D0EQP4), ENSSOCG00000003809.1 (A0A8D0ESI2)
  (2R)-2-phosphoglycerate = phosphoenolpyruvate + H2O [RHEA:10164]
Step 5 of 5: pyruvate kinase (EC 2.7.1.40). Genes: ENSSOCG00000002101.1 (A0A8D0EKC6)
  pyruvate + ATP = phosphoenolpyruvate + ADP + H(+) [RHEA:18157]

Not placed at a step:
Other members. Genes: ENSSOCG00000003151.1 (A0A8D0EPX6)

Pathway: glycolysis (carbohydrate degradation) in Strix occidentalis caurina.
